L-histidine biosynthesis in Allostigmatella aurantiaca DW4/3-1

Class: Amino-acid biosynthesis. Proteins placed by automatic annotation (unreviewed entries).

Sub-pathway: L-histidine from 5-phospho-alpha-D-ribose 1-diphosphate
Step 1 of 9: ATP phosphoribosyltransferase (EC 2.4.2.17). Genes: hisG (STAUR_4686, Q095U0)
  1-(5-phospho-beta-D-ribosyl)-ATP + diphosphate = 5-phospho-alpha-D-ribose 1-diphosphate + ATP [RHEA:18473]
Step 3 of 9: phosphoribosyl-AMP cyclohydrolase (EC 3.5.4.19); phosphoribosyl-ATP diphosphatase (EC 3.6.1.31). Genes: hisIE (STAUR_4679, Q095U7)
  1-(5-phospho-beta-D-ribosyl)-5'-AMP + H2O = 1-(5-phospho-beta-D-ribosyl)-5-[(5-phospho-beta-D-ribosylamino)methylideneamino]imidazole-4-carboxamide [RHEA:20049]
  1-(5-phospho-beta-D-ribosyl)-ATP + H2O = 1-(5-phospho-beta-D-ribosyl)-5'-AMP + diphosphate + H(+) [RHEA:22828]
Step 4 of 9: 1-(5-phosphoribosyl)-5-[(5-phosphoribosylamino)methylideneamino]imidazole-4-carboxamide isomerase (EC 5.3.1.16). Genes: hisA (STAUR_4682, Q095U5)
  1-(5-phospho-beta-D-ribosyl)-5-[(5-phospho-beta-D-ribosylamino)methylideneamino]imidazole-4-carboxamide = 5-[(5-phospho-1-deoxy-D-ribulos-1-ylimino)methylamino]-1-(5-phospho-beta-D-ribosyl)imidazole-4-carboxamide [RHEA:15469]
Step 5 of 9: imidazole glycerol-phosphate synthase (EC 4.3.2.10). Genes: hisF (STAUR_4680, Q095U6)
  5-[(5-phospho-1-deoxy-D-ribulos-1-ylimino)methylamino]-1-(5-phospho-beta-D-ribosyl)imidazole-4-carboxamide + L-glutamine = D-erythro-1-(imidazol-4-yl)glycerol 3-phosphate + 5-amino-1-(5-phospho-beta-D-ribosyl)imidazole-4-carboxamide + L-glutamate + H(+) [RHEA:24793]
Step 5 of 9: imidazole glycerol-phosphate synthase (EC 4.3.2.10); glutaminase (EC 3.5.1.2). Genes: hisH (STAUR_4683, Q095U4)
  5-[(5-phospho-1-deoxy-D-ribulos-1-ylimino)methylamino]-1-(5-phospho-beta-D-ribosyl)imidazole-4-carboxamide + L-glutamine = D-erythro-1-(imidazol-4-yl)glycerol 3-phosphate + 5-amino-1-(5-phospho-beta-D-ribosyl)imidazole-4-carboxamide + L-glutamate + H(+) [RHEA:24793]
  L-glutamine + H2O = L-glutamate + NH4(+) [RHEA:15889]
Step 7 of 9: histidinol-phosphate transaminase (EC 2.6.1.9). Genes: hisC (STAUR_4869, Q08N38)
  L-histidinol phosphate + 2-oxoglutarate = 3-(imidazol-4-yl)-2-oxopropyl phosphate + L-glutamate [RHEA:23744]
Step 8 of 9: histidinol-phosphatase (EC 3.1.3.15). Genes: STAUR_5876 (E3FZ02)
  L-histidinol phosphate + H2O = L-histidinol + phosphate [RHEA:14465]
Step 9 of 9: histidinol dehydrogenase (EC 1.1.1.23). Genes: hisD (STAUR_4685, E3G072)
  L-histidinol + 2 NAD(+) + H2O = L-histidine + 2 NADH + 3 H(+) [RHEA:20641]

Not placed at a step:
Other members. Genes: hisB (STAUR_4681, E3G068)
